# Purine metabolism - Granulicatella adiacens
KEGG pathway gad00230
Organism: Granulicatella adiacens (Prokaryotes > Bacteria > Bacilli > Granulicatella)
Projected from a reference pathway through KEGG orthologs, so not all of it need apply to this organism.
Only part of this genome's gene assignments is listed here.
Class: Metabolism > Nucleotide metabolism

Guanine ribonucleotide biosynthesis, IMP => GDP,GTP (module M00050, partly present):
(1) IMP => Xanthosine 5'-phosphate. IMP + NAD+ + H2O <=> Xanthosine 5'-phosphate + NADH + H+ (R01130, EC 1.1.1.205). Catalysed by IMP dehydrogenase: guaB (K8O88_05760).
(2) Xanthosine 5'-phosphate => GMP. ATP + Xanthosine 5'-phosphate + Ammonia <=> AMP + Diphosphate + GMP (R01230, EC 6.3.5.2). Catalysed by GMP synthase (glutamine-hydrolysing): guaA (K8O88_04275). Alternatively: ATP + Xanthosine 5'-phosphate + L-Glutamine + H2O <=> AMP + Diphosphate + GMP + L-Glutamate (R01231, EC 6.3.5.2). Catalysed by GMP synthase (glutamine-hydrolysing): guaA.
(3) GMP <=> GDP. ATP + GMP <=> ADP + GDP (R00332, EC 2.7.4.8). Catalysed by guanylate kinase: gmk (K8O88_08065).
(4) GDP <=> GTP. Reaction R00330.

Adenine ribonucleotide biosynthesis, IMP => ADP,ATP (module M00049, partly present):
(1) IMP => N6-(1,2-Dicarboxyethyl)-AMP. GTP + IMP + L-Aspartate <=> GDP + Orthophosphate + N6-(1,2-Dicarboxyethyl)-AMP (R01135, EC 6.3.4.4). Catalysed by adenylosuccinate synthase: K8O88_04755.
(2) N6-(1,2-Dicarboxyethyl)-AMP => AMP. N6-(1,2-Dicarboxyethyl)-AMP <=> Fumarate + AMP (R01083, EC 4.3.2.2). Catalysed by adenylosuccinate lyase: purB (K8O88_09480).
(3) AMP <=> ADP. ATP + AMP <=> 2 ADP (R00127, EC 2.7.4.3). Catalysed by adenylate kinase: K8O88_03055.
(4) ADP <=> ATP. Reaction R00331.

Further reactions:
Aminoimidazole ribotide => 5-Carboxyamino-1-(5-phospho-D-ribosyl)imidazole. ATP + Aminoimidazole ribotide + HCO3- <=> ADP + Orthophosphate + 5-Carboxyamino-1-(5-phospho-D-ribosyl)imidazole (R07404, EC 6.3.4.18). Catalysed by 5-(carboxyamino)imidazole ribonucleotide synthase: K8O88_03825.
1-(5'-Phosphoribosyl)-5-amino-4-(N-succinocarboxamide)-imidazole <=> 1-(5'-Phosphoribosyl)-5-amino-4-imidazolecarboxamide. 1-(5'-Phosphoribosyl)-5-amino-4-(N-succinocarboxamide)-imidazole <=> Fumarate + 1-(5'-Phosphoribosyl)-5-amino-4-imidazolecarboxamide (R04559, EC 4.3.2.2). Catalysed by adenylosuccinate lyase: purB.
Inosine <=> Hypoxanthine. Inosine + Orthophosphate <=> Hypoxanthine + alpha-D-Ribose 1-phosphate (R01863, EC 2.4.2.1). Catalysed by purine-nucleoside phosphorylase: K8O88_08955; purine-nucleoside phosphorylase: deoD (K8O88_00100).
Guanosine <=> Guanine. Guanosine + Orthophosphate <=> Guanine + alpha-D-Ribose 1-phosphate (R02147, EC 2.4.2.1). Catalysed by purine-nucleoside phosphorylase: K8O88_08955; purine-nucleoside phosphorylase: deoD.
D-Ribose 5-phosphate => 5-Phospho-alpha-D-ribose 1-diphosphate. ATP + D-Ribose 5-phosphate <=> AMP + 5-Phospho-alpha-D-ribose 1-diphosphate (R01049, EC 2.7.6.1). Catalysed by ribose-phosphate pyrophosphokinase: K8O88_03330.
1-(5'-Phosphoribosyl)-5-amino-4-imidazolecarboxamide <=> 5-Amino-4-imidazolecarboxyamide. 1-(5'-Phosphoribosyl)-5-amino-4-imidazolecarboxamide + Diphosphate <=> 5-Amino-4-imidazolecarboxyamide + 5-Phospho-alpha-D-ribose 1-diphosphate (R04378, EC 2.4.2.7). Catalysed by adenine phosphoribosyltransferase: K8O88_09235.
Hypoxanthine => IMP. IMP + Diphosphate <=> Hypoxanthine + 5-Phospho-alpha-D-ribose 1-diphosphate (R01132, EC 2.4.2.8). Catalysed by hypoxanthine phosphoribosyltransferase: hpt (K8O88_06395).
Adenine <=> Deoxyadenosine. Deoxyadenosine + Orthophosphate <=> Adenine + 2-Deoxy-D-ribose 1-phosphate (R02557, EC 2.4.2.1). Catalysed by purine-nucleoside phosphorylase: K8O88_08955; purine-nucleoside phosphorylase: deoD.
dAMP <=> dADP. ATP + dAMP <=> ADP + dADP (R01547, EC 2.7.4.3). Catalysed by adenylate kinase: K8O88_03055.
Deoxyinosine <=> Hypoxanthine. Deoxyinosine + Orthophosphate <=> Hypoxanthine + 2-Deoxy-D-ribose 1-phosphate (R02748, EC 2.4.2.1). Catalysed by purine-nucleoside phosphorylase: K8O88_08955; purine-nucleoside phosphorylase: deoD.
AMP <=> Adenine. AMP + Diphosphate <=> Adenine + 5-Phospho-alpha-D-ribose 1-diphosphate (R00190, EC 2.4.2.7). Catalysed by adenine phosphoribosyltransferase: K8O88_09235.
Adenosine <=> Adenine. Adenosine + Orthophosphate <=> Adenine + alpha-D-Ribose 1-phosphate (R01561, EC 2.4.2.1). Catalysed by purine-nucleoside phosphorylase: K8O88_08955; purine-nucleoside phosphorylase: deoD.
Xanthine => Xanthosine 5'-phosphate. Xanthosine 5'-phosphate + Diphosphate <=> Xanthine + 5-Phospho-alpha-D-ribose 1-diphosphate (R02142, EC 2.4.2.22, 2.4.2.8). Catalysed by hypoxanthine phosphoribosyltransferase: hpt; xanthine phosphoribosyltransferase: K8O88_03775.
Xanthosine <=> Xanthine. Xanthosine + Orthophosphate <=> Xanthine + alpha-D-Ribose 1-phosphate (R02297, EC 2.4.2.1). Catalysed by purine-nucleoside phosphorylase: K8O88_08955; purine-nucleoside phosphorylase: deoD.
ADP => dADP. dADP + Thioredoxin disulfide + H2O <=> Thioredoxin + ADP (R02017, EC 1.17.4.1). Catalysed by ribonucleoside-diphosphate reductase alpha chain: nrdE (K8O88_08380); ribonucleoside-diphosphate reductase beta chain: nrdF (K8O88_08385).
ATP => dATP. ATP + Formate <=> dATP + CO2 + H2O (R11634, EC 1.1.98.6). Catalysed by ribonucleoside-triphosphate reductase (formate): nrdD (K8O88_06950).
GMP => IMP. IMP + Ammonia + NADP+ <=> GMP + NADPH + H+ (R01134, EC 1.7.1.7). Catalysed by GMP reductase: guaC (K8O88_00465).
Guanine => GMP. GMP + Diphosphate <=> Guanine + 5-Phospho-alpha-D-ribose 1-diphosphate (R01229, EC 2.4.2.22, 2.4.2.8). Catalysed by hypoxanthine phosphoribosyltransferase: hpt; xanthine phosphoribosyltransferase: K8O88_03775.
GDP => dGDP. dGDP + Thioredoxin disulfide + H2O <=> GDP + Thioredoxin (R02019, EC 1.17.4.1). Catalysed by ribonucleoside-diphosphate reductase alpha chain: nrdE; ribonucleoside-diphosphate reductase beta chain: nrdF.
dGMP <=> dGDP. ATP + dGMP <=> ADP + dGDP (R02090, EC 2.7.4.8). Catalysed by guanylate kinase: gmk.
N6-Succino-2-amino-2'-deoxyadenylate => dZMP. N6-Succino-2-amino-2'-deoxyadenylate <=> dZMP + Fumarate (R12851, EC 4.3.2.2). Catalysed by adenylosuccinate lyase: purB.
dZMP => dZDP. dZMP + ATP <=> dZDP + ADP (R12852, EC 2.7.4.8). Catalysed by guanylate kinase: gmk.
Deoxyguanosine <=> Guanine. Deoxyguanosine + Orthophosphate <=> Guanine + 2-Deoxy-D-ribose 1-phosphate (R01969, EC 2.4.2.1). Catalysed by purine-nucleoside phosphorylase: K8O88_08955; purine-nucleoside phosphorylase: deoD.
dGTP => Deoxyguanosine. dGTP + H2O <=> Deoxyguanosine + Triphosphate (R01856, EC 3.1.5.1). Catalysed by dGTPase: K8O88_07360.
GTP => Guanosine 3'-diphosphate 5'-triphosphate. ATP + GTP <=> AMP + Guanosine 3'-diphosphate 5'-triphosphate (R00429, EC 2.7.6.5). Catalysed by GTP diphosphokinase / guanosine-3',5'-bis(diphosphate) 3'-diphosphatase: K8O88_00295; GTP pyrophosphokinase: K8O88_00875.
Guanosine 3',5'-bis(diphosphate) <=> GDP. Guanosine 3',5'-bis(diphosphate) + H2O <=> GDP + Diphosphate (R00336, EC 3.1.7.2). Catalysed by GTP diphosphokinase / guanosine-3',5'-bis(diphosphate) 3'-diphosphatase: K8O88_00295.
GTP => dGTP. GTP + Formate <=> dGTP + CO2 + H2O (R11633, EC 1.1.98.6). Catalysed by ribonucleoside-triphosphate reductase (formate): nrdD.
ADP-ribose => D-Ribose 5-phosphate. ADP-ribose + H2O <=> AMP + D-Ribose 5-phosphate (R01054, EC 3.6.1.13, 3.6.1.-). Catalysed by ADP-ribose diphosphatase: K8O88_07520.
alpha-D-Ribose 1-phosphate <=> D-Ribose 5-phosphate (R01057, EC 5.4.2.2, 5.4.2.7). Catalysed by phosphoglucomutase: K8O88_02975; phosphopentomutase: K8O88_06180, deoB (K8O88_08950).
2',3'-Cyclic AMP => 3'-AMP. 2',3'-Cyclic AMP + H2O <=> 3'-AMP (R03537, EC 3.1.4.16). Catalysed by 2',3'-cyclic-nucleotide 2'-phosphodiesterase / 3'-nucleotidase: K8O88_06275; 2',3'-cyclic-nucleotide 2'-phosphodiesterase: K8O88_01045.
3'-AMP => Adenosine. 3'-AMP + H2O <=> Adenosine + Orthophosphate (R01562, EC 3.1.3.6). Catalysed by 2',3'-cyclic-nucleotide 2'-phosphodiesterase / 3'-nucleotidase: K8O88_06275.
2',3'-Cyclic GMP => Guanosine 3'-phosphate. 2',3'-Cyclic GMP + H2O <=> Guanosine 3'-phosphate (R05135, EC 3.1.4.16). Catalysed by 2',3'-cyclic-nucleotide 2'-phosphodiesterase / 3'-nucleotidase: K8O88_06275; 2',3'-cyclic-nucleotide 2'-phosphodiesterase: K8O88_01045.
Guanosine 3'-phosphate => Guanosine. Guanosine 3'-phosphate + H2O <=> Guanosine + Orthophosphate (R02148, EC 3.1.3.6). Catalysed by 2',3'-cyclic-nucleotide 2'-phosphodiesterase / 3'-nucleotidase: K8O88_06275.

Modules complete in this genome:
PRPP biosynthesis, ribose-5P => PRPP (M00005)
